Pathway: Starch and sucrose metabolism - Caldicellulosiruptor saccharolyticus
KEGG pathway csc00500
Organism: Caldicellulosiruptor saccharolyticus (Prokaryotes > Bacteria > other Bacillota > Caldicellulosiruptor)
The steps and any description are KEGG's general ones. This genome's genes are matched to them by orthology.
Class: Metabolism > Carbohydrate metabolism

Glycogen biosynthesis, glucose-1P => glycogen/starch (module M00854, complete in this genome):
(1) D-Glucose 1-phosphate => UDP-glucose. UTP + D-Glucose 1-phosphate <=> Diphosphate + UDP-glucose (R00289, EC 2.7.7.9). Catalysed by UTP--glucose-1-phosphate uridylyltransferase: Csac_1600.
(2) UDP-glucose => Amylose. Reaction R00292. No gene is listed for this step.
(3) From the substrate of step 1: D-Glucose 1-phosphate => ADP-glucose. ATP + D-Glucose 1-phosphate <=> Diphosphate + ADP-glucose (R00948, EC 2.7.7.27). Catalysed by glucose-1-phosphate adenylyltransferase: Csac_0782, Csac_0783.
(4) ADP-glucose => Amylose. ADP-glucose + Amylose <=> ADP + Amylose (R02421, EC 2.4.1.21). Catalysed by starch synthase: Csac_0781.
(5) Amylose <=> Starch (R02110, EC 2.4.1.18). Catalysed by 1,4-alpha-glucan branching enzyme: Csac_0784.

Further reactions:
- Starch => D-Glucose 1-phosphate. Starch + Orthophosphate <=> Amylose + D-Glucose 1-phosphate (R02111, EC 2.4.1.1). Catalysed by glycogen phosphorylase: Csac_0780, Csac_0429; pullulanase: Csac_0689, Csac_0671.
- D-Glucose => D-Glucose 6-phosphate. ATP + D-Glucose <=> ADP + D-Glucose 6-phosphate (R00299, EC 2.7.1.2). Catalysed by glucokinase: Csac_0778.
- alpha,alpha-Trehalose => D-Glucose + beta-D-Glucose 1-phosphate. alpha,alpha-Trehalose + Orthophosphate <=> D-Glucose + beta-D-Glucose 1-phosphate (R02727, EC 2.4.1.64). Catalysed by alpha,alpha-trehalose phosphorylase: Csac_0444.
- D-Glucose 6-phosphate <=> D-Fructose 6-phosphate (R00771, EC 5.3.1.9). Catalysed by glucose/mannose-6-phosphate isomerase: Csac_1187.
- Cellobiose => D-Glucose. Cellobiose + H2O <=> 2 D-Glucose (R00306, EC 3.2.1.21). Catalysed by beta-glucosidase: Csac_0586, Csac_1102; beta-glucosidase: Csac_1089.
- Cellobiose => D-Glucose 1-phosphate + D-Glucose. Cellobiose + Orthophosphate <=> D-Glucose 1-phosphate + D-Glucose (R00952, EC 2.4.1.20). Catalysed by cellobiose phosphorylase: Csac_1091.
- Cellulose => Cellodextrin. Cellulose + H2O <=> Cellulose + Cellodextrin (R11307, EC 3.2.1.4). Catalysed by endoglucanase: Csac_0678, Csac_1076, Csac_0137, Csac_1078.
- Cellodextrin => Cellobiose + D-Glucose. Cellodextrin + (n-2) H2O <=> (n-2) D-Glucose + Cellobiose (R02887, EC 3.2.1.21). Catalysed by beta-glucosidase: Csac_0586, Csac_1102; beta-glucosidase: Csac_1089.
- Cellodextrin <=> Cellobiose (R11308, EC 3.2.1.4). Catalysed by endoglucanase: Csac_0678, Csac_1076, Csac_0137, Csac_1078.
- Starch <=> Dextrin + Maltose (R02112, EC 3.2.1.1, 3.2.1.133). Catalysed by alpha-amylase: Csac_0408; cyclomaltodextrinase / maltogenic alpha-amylase / neopullulanase: Csac_0426.
- Dextrin => D-Glucose. Dextrin + H2O <=> D-Glucose + Dextrin (R01791, EC 3.2.1.10). Catalysed by oligo-1,6-glucosidase: Csac_2428.
- Cyclomaltodextrin => Maltodextrin. Cyclomaltodextrin + H2O <=> Maltodextrin (R03122, EC 3.2.1.54). Catalysed by cyclomaltodextrinase / maltogenic alpha-amylase / neopullulanase: Csac_0426.
- Maltodextrin => Maltose. Maltodextrin + H2O <=> Maltose (R11262, EC 3.2.1.1, 3.2.1.133). Catalysed by alpha-amylase: Csac_0408; cyclomaltodextrinase / maltogenic alpha-amylase / neopullulanase: Csac_0426.
- Sucrose => D-Glucose + D-Fructose. Sucrose + H2O <=> D-Fructose + D-Glucose (R00801, EC 3.2.1.10). Catalysed by oligo-1,6-glucosidase: Csac_2428.
- D-Fructose => D-Fructose 6-phosphate. ATP + D-Fructose <=> ADP + D-Fructose 6-phosphate (R00760, EC 2.7.1.4). Catalysed by fructokinase: Csac_1312.
- Isomaltose => D-Glucose. Isomaltose + H2O <=> alpha-D-Glucose + D-Glucose (R01718, EC 3.2.1.10). Catalysed by oligo-1,6-glucosidase: Csac_2428.
- beta-D-Glucoside => D-Glucose. beta-D-Glucoside + H2O <=> D-Glucose + ROH (R03527, EC 3.2.1.21). Catalysed by beta-glucosidase: Csac_0586, Csac_1102; beta-glucosidase: Csac_1089.

Modules complete in this genome:
- Glycogen biosynthesis, glucose-1P => glycogen/starch (M00854)
